EMBL GEMs Belnapia moabensis DSM 16746: Inorganic Ion Transport and Metabolism
Organism: Belnapia moabensis DSM 16746
42 reactions and 31 genes.
The model file names no subsystems; reactions are grouped by the subsystem or pathway that their identifiers have in BiGG, VMH, KEGG or MetaCyc, so a group may be only a fragment of its pathway.

1. Arsenate reductase, EC 1.20.4.1
   Arsenate + 2 Reduced glutathione → Arsenite + Oxidized glutathione + H2O  (cytosol)

2. Calcium / sodium antiporter (1:1)
   Calcium [cytosol] + Sodium [periplasm] ⇌ Sodium [cytosol] + Calcium [periplasm]

3. Chloride transport out via proton antiport (2:1) (periplasm)
   H+ [cytosol] + 2 Chloride [periplasm] → 2 Chloride [cytosol] + H+ [periplasm]
   Genes: WP_043336939.1

4. Glycosyl transferase
   Enterochelin + UDPglucose → H+ + UDP + Enterobactin monoglycosylated  (cytosol)

5. Glycosyl transferase
   UDPglucose + Enterobactin monoglycosylated → H+ + UDP + Salmochelin-S4  (cytosol)

6. FMNH2-dependent monooxygenase, EC 1.14.14.5
   Reduced FMN + Isethionic acid + O2 → FMN + Glycolaldehyde + H+ + H2O + Sulfite  (cytosol)
   Genes: WP_043339207.1

7. FMNH2-dependent monooxygenase (methanesulfonate), EC 1.14.14.5
   Reduced FMN + Methanesulfonate + O2 → Formaldehyde + FMN + H+ + H2O + Sulfite  (cytosol)
   Genes: WP_043339207.1

8. FMNH2-dependent monooxygenase (ethanesulfonate)
   Ethanesulfonate + Reduced FMN + O2 → Acetaldehyde + FMN + H+ + H2O + Sulfite  (cytosol)
   Genes: WP_043339207.1

9. FMNH2-dependent monooxygenase (butanesulfonate), EC 1.14.14.5
   Butanesulfonate + Reduced FMN + O2 → Butanal + FMN + H+ + H2O + Sulfite  (cytosol)
   Genes: WP_043339207.1

10. FMNH2-dependent monooxygenase (sulfoacetate)
   Reduced FMN + O2 + Sulfoacetate → FMN + Glyoxylate + H+ + H2O + Sulfite  (cytosol)
   Genes: WP_043339207.1

11. Iron (III) transport via ABC system (periplasm to cytoplasm), EC 3.6.3.30
   ATP [cytosol] + H2O [cytosol] + Fe3+ [periplasm] → ADP [cytosol] + Fe3+ [cytosol] + H+ [cytosol] + Phosphate [cytosol]
   Genes: WP_043337863.1 and WP_052388721.1 and WP_084112389.1

12. Enterochelin transport (secretion periplasm)
   Enterochelin [periplasm] + H+ [periplasm] → H+ [cytosol] + Enterochelin [extracellular space]
   Genes: WP_052388728.1 or WP_084112320.1

13. Mercury (Hg+2) ABC transporter (periplasm)
   ATP [cytosol] + H2O [cytosol] + Hg2+ [cytosol] → ADP [cytosol] + H+ [cytosol] + Phosphate [cytosol] + Hg2+ [periplasm]
   Genes: WP_052388604.1

14. Mercury (Hg+2) transport out via proton antiport (periplasm)
   Hg2+ [cytosol] + H+ [periplasm] → H+ [cytosol] + Hg2+ [periplasm]
   Genes: WP_043340506.1

15. Magnesium (+2) transport in via diffusion
   Magnesium [periplasm] → Magnesium [cytosol]
   Genes: WP_043341604.1

16. Magnesium (Mg+2) ABC transporter (ubtake, periplasm), EC 3.6.3.2
   ATP [cytosol] + H2O [cytosol] + Magnesium [periplasm] → ADP [cytosol] + H+ [cytosol] + Magnesium [cytosol] + Phosphate [cytosol]
   Genes: WP_052389842.1

17. Manganese (Mn+2) transport out via proton antiport (periplasm)
   Mn2+ [cytosol] + H+ [periplasm] → H+ [cytosol] + Mn2+ [periplasm]
   Genes: WP_043340506.1 or WP_043342026.1

18. Molybdate transport via ABC system (periplasm), EC 3.6.3.29
   ATP [cytosol] + H2O [cytosol] + Molybdate [periplasm] → ADP [cytosol] + H+ [cytosol] + Molybdate [cytosol] + Phosphate [cytosol]
   Genes: (WP_043337586.1 and WP_043340496.1 and WP_043340497.1) or (WP_043338005.1 and WP_043338006.1 and WP_052388988.1 and WP_084112429.1)

19. Sodium proton antiporter (H:NA is 2) (periplasm)
   Sodium [cytosol] + 2 H+ [periplasm] → 2 H+ [cytosol] + Sodium [periplasm]
   Genes: WP_043342309.1

20. Sodium transport out via proton antiport (cytoplasm to periplasm)
   Sodium [cytosol] + H+ [periplasm] → H+ [cytosol] + Sodium [periplasm]
   Genes: WP_043341177.1

21. Ammonia reversible transport (periplasm)
   Ammonium [periplasm] ⇌ Ammonium [cytosol]
   Genes: WP_043338384.1 (can also be spontaneous)

22. Phosphate transport via ABC system (uptake, periplasm), EC 3.6.3.27
   ATP [cytosol] + H2O [cytosol] + Phosphate [periplasm] → ADP [cytosol] + H+ [cytosol] + 2 Phosphate [cytosol]
   Genes: WP_043336332.1 and WP_043336527.1 and WP_052388795.1 and WP_084112320.1

23. Salmochelin S4 transport secretion periplasm
   H+ [periplasm] + Salmochelin-S4 [periplasm] → H+ [cytosol] + Salmochelin-S4 [extracellular space]

24. Sulfate transport via ABC system (periplasm), EC 3.6.3.25
   ATP [cytosol] + H2O [cytosol] + Sulfate [periplasm] → ADP [cytosol] + H+ [cytosol] + Phosphate [cytosol] + Sulfate [cytosol]
   Genes: (WP_043337586.1 and WP_043340496.1 and WP_043340497.1) or (WP_043338005.1 and WP_043338006.1 and WP_052388988.1 and WP_084112429.1)

25. Thiosulfate transport via ABC system (periplasm), EC 3.6.3.25
   ATP [cytosol] + H2O [cytosol] + Thiosulfate [periplasm] → ADP [cytosol] + H+ [cytosol] + Phosphate [cytosol] + Thiosulfate [cytosol]
   Genes: WP_043338005.1 and WP_043338006.1 and WP_052388988.1 and WP_084112429.1

26. Zinc (Zn+2) ABC transporter, efflux (periplasm), EC 3.6.3.5
   ATP [cytosol] + H2O [cytosol] + Zinc [cytosol] → ADP [cytosol] + H+ [cytosol] + Phosphate [cytosol] + Zinc [periplasm]
   Genes: WP_052388604.1

27. Zinc (Zn+2) transport out via proton antiport (periplasm)
   Zinc [cytosol] + H+ [periplasm] → H+ [cytosol] + Zinc [periplasm]
   Genes: WP_043340506.1 or WP_043342026.1

28. Cadmium (Cd+2) ABC transporter (periplasm), EC 3.6.3.46
   ATP [cytosol] + Cadmium [cytosol] + H2O [cytosol] → ADP [cytosol] + H+ [cytosol] + Phosphate [cytosol] + Cadmium [periplasm]
   Genes: WP_052388604.1

29. Cadmium (+2) transport in via permease (no H+)
   Cadmium [periplasm] → Cadmium [cytosol]

30. Cadmium (Cd+2) transport out via proton antiport (periplasm)
   Cadmium [cytosol] + H+ [periplasm] → H+ [cytosol] + Cadmium [periplasm]
   Genes: WP_043340506.1 or WP_043342026.1

31. Cobalt (Co+2) ABC transporter (periplasm)
   ATP [cytosol] + Co2+ [cytosol] + H2O [cytosol] → ADP [cytosol] + H+ [cytosol] + Phosphate [cytosol] + Co2+ [periplasm]
   Genes: WP_052388604.1

32. Cobalt transport in via permease (no H+)
   Co2+ [periplasm] → Co2+ [cytosol]
   Genes: WP_043341604.1

33. Cobalt (Co+2) transport out via proton antiport (periplasm)
   Co2+ [cytosol] + H+ [periplasm] → H+ [cytosol] + Co2+ [periplasm]
   Genes: WP_043340506.1 or WP_043342026.1

34. Copper (Cu+2) ABC transporter (periplasm), EC 3.6.3.4
   ATP [cytosol] + Cu2+ [cytosol] + H2O [cytosol] → ADP [cytosol] + H+ [cytosol] + Phosphate [cytosol] + Cu2+ [periplasm]
   Genes: WP_043341858.1 or WP_052388604.1

35. Copper transport in via permease (no H+)
   Cu2+ [periplasm] → Cu2+ [cytosol]

36. Iron (II) transport via ABC system (periplasm)
   ATP [cytosol] + H2O [cytosol] + Fe2+ [periplasm] → ADP [cytosol] + Fe2+ [cytosol] + H+ [cytosol] + Phosphate [cytosol]
   Genes: WP_043338325.1 or WP_084112914.1

37. Iron (Fe+2) transport out via proton antiport (periplasm)
   Fe2+ [cytosol] + H+ [periplasm] → H+ [cytosol] + Fe2+ [periplasm]
   Genes: WP_043340506.1

38. Potassium transport in via proton symport (periplasm)
   H+ [periplasm] + Potassium [periplasm] → H+ [cytosol] + Potassium [cytosol]
   Genes: WP_043341682.1

39. Potassium transport out via proton antiport (periplasm)
   Potassium [cytosol] + H+ [periplasm] → H+ [cytosol] + Potassium [periplasm]
   Genes: WP_043338221.1 or WP_043341177.1 or WP_052389582.1

40. Nickle (Ni+2) ABC transporter (periplasm), EC 3.6.3.24
   ATP [cytosol] + H2O [cytosol] + Nickel [cytosol] → ADP [cytosol] + H+ [cytosol] + Phosphate [cytosol] + Nickel [periplasm]
   Genes: WP_052388604.1

41. Nickel (+2) transport in via permease (no H+)
   Nickel [periplasm] → Nickel [cytosol]
   Genes: WP_043341604.1

42. Nickle (Ni+2) transport out via proton antiport (periplasm)
   Nickel [cytosol] + H+ [periplasm] → H+ [cytosol] + Nickel [periplasm]
   Genes: WP_043340506.1 or WP_043342026.1

Genes: WP_052388604.1, WP_043340506.1, WP_043342026.1, WP_043336939.1, WP_043341604.1, WP_043341858.1, WP_043339207.1, WP_043338325.1, WP_084112914.1, WP_043337863.1, WP_052388721.1, WP_084112389.1, WP_052388728.1, WP_084112320.1, WP_043341682.1, WP_043338221.1, WP_043341177.1, WP_052389582.1, WP_052389842.1, WP_043337586.1, WP_043340496.1, WP_043340497.1, WP_043338005.1, WP_043338006.1, WP_052388988.1, WP_084112429.1, WP_043342309.1, WP_043338384.1, WP_043336332.1, WP_043336527.1, WP_052388795.1